phytol salvage pathway

Organism: Zea mays Oh43
Source: MaizeGDB_E2P2_Oh43 E2P2 pathway table (computationally predicted pathway/genome database)

Identifier: PWY-5107
Synonyms: phytyl-PP biosynthesis (from phytol); phytyl-diphosphate biosynthesis (from phytol)
Pathway class: Diterpenoid Biosynthesis
Linked pathways: phytyl diphosphate -> vitamin E biosynthesis (tocopherols) -> phylloquinol biosynthesis; phytol -> chlorophyll a degradation I
Evidence in the reference record: experimental
References: PMID 16306049, 16361393

Summary (from the reference record of this pathway):
General Information: During senescence chlorophyll is degraded by chlorophyllase. This results in the release of large amounts of chlorophyllide and phytol. Although the degradation pathway of chlorophyllide (see chlorophyll a degradation I) has been the subject of a number of studies, the fate of phytol is not so clear. It has been shown that chlorophyll degradation is linked to vitamin E biosynthesis (tocopherols) during senescence, prompting the hypothesis that phytol released from chlorophyll might be channeled into tocopherol synthesis via a salvage pathway. This view was further supported by the phenotype of the Arabidopsis phytol kinase mutant vte5-1. Blocking the first step of phytol salvage, the mutant seed tocopherol levels were reduced to 20% of the wild type[PMID 16361393]. Feeding experiments of Arabidopsis seedlings with radioactive phytol have indeed shown that, besides chlorophyll, free phytol is incorporated into tocopherol and a variety of undefined lipid esters [PMID 16306049]. Moreover, although it is unlikely that large amounts of phytol released from chlorophyll degradation be incorporated into phylloquinone, this compound was nevertheless identified as a product of phytol recycling along with the other lipid esters [PMID 16306049]. Enzymatic steps: Although both enzyme activities required for this pathway (phytol kinase and phytyl-P kinase activities) have been detected in plants, only the enzymes catalyzing the phytol kinase reaction has been isolated: a mutant involved in tocopherol biosynthesis in Arabidopsis (vte5-1) has been shown to be affected in phytyl-P formation. The gene affected by the mutation was subsequently shown to encode a protein with phytol kinase activity when heterologously expressed in E. coli[PMID 16361393].

Steps:
1. phytol + CTP => H+ + phytyl monophosphate + CDP (EC 2.7.1.182; RXN-7683)
   enzyme: phytol kinase, encoded by Zm00039ab067110
2. phytyl monophosphate + a nucleoside triphosphate => phytyl diphosphate + a nucleoside diphosphate (EC 2.7.4; RXN-7763)
   no enzyme is linked to this step in the database

Genes (1): Zm00039ab067110
